External stimuli response > toxic compounds > arsenic > arsenate reductase (HAC)
Dioscorea dumetorum, MapMan bin assignment (PLAZA 5.0)

Identifier: 26.7.2.2
Parent bin: External stimuli response > toxic compounds > arsenic

Genes assigned to this bin (3):
- DDU689G0470
- DDU002G0353
- DDU909G0012
